# Valine, leucine and isoleucine biosynthesis - Olleya sp. Bg11-27
KEGG pathway oll00290
Organism: Olleya sp. Bg11-27 (Prokaryotes > Bacteria > Bacteroidota > Olleya)
Derived from the reference map by orthology, which does not show that the pathway is active here.
Class: Metabolism > Amino acid metabolism

## Valine/isoleucine biosynthesis, pyruvate => valine / 2-oxobutanoate => isoleucine (module M00019, complete in this genome)
1) Pyruvate => (S)-2-Acetolactate. (S)-2-Acetolactate + CO2 <=> 2 Pyruvate (R00226, EC 2.2.1.6). Catalysed by acetolactate synthase I/II/III large subunit: ilvB (CW732_02805); acetolactate synthase I/III small subunit: ilvN (CW732_02800).
2) (S)-2-Acetolactate <=> 3-Hydroxy-3-methyl-2-oxobutanoic acid (R05071, EC 1.1.1.86). Catalysed by ketol-acid reductoisomerase: CW732_02795.
3) 3-Hydroxy-3-methyl-2-oxobutanoic acid <=> (R)-2,3-Dihydroxy-3-methylbutanoate. (R)-2,3-Dihydroxy-3-methylbutanoate + NADP+ <=> 3-Hydroxy-3-methyl-2-oxobutanoic acid + NADPH + H+ (R04440, EC 1.1.1.86). Catalysed by ketol-acid reductoisomerase: CW732_02795.
Alternative to steps 2-3: (S)-2-Acetolactate => (R)-2,3-Dihydroxy-3-methylbutanoate. (R)-2,3-Dihydroxy-3-methylbutanoate + NADP+ <=> (S)-2-Acetolactate + NADPH + H+ (R04439, EC 1.1.1.86). Catalysed by ketol-acid reductoisomerase: CW732_02795.
4) (R)-2,3-Dihydroxy-3-methylbutanoate => 3-Methyl-2-oxobutanoic acid. (R)-2,3-Dihydroxy-3-methylbutanoate <=> 3-Methyl-2-oxobutanoic acid + H2O (R04441, EC 4.2.1.9). Catalysed by dihydroxy-acid dehydratase: ilvD (CW732_02810).
5) 3-Methyl-2-oxobutanoic acid => L-Valine. L-Valine + 2-Oxoglutarate <=> 3-Methyl-2-oxobutanoic acid + L-Glutamate (R01214, EC 2.6.1.42). Catalysed by branched-chain amino acid aminotransferase: CW732_09950, CW732_17335.
6) New starting compound: 2-Oxobutanoate => (S)-2-Aceto-2-hydroxybutanoate. Pyruvate + 2-Oxobutanoate <=> (S)-2-Aceto-2-hydroxybutanoate + CO2 (R08648, EC 2.2.1.6). Catalysed by acetolactate synthase I/II/III large subunit: ilvB; acetolactate synthase I/III small subunit: ilvN.
7) (S)-2-Aceto-2-hydroxybutanoate <=> (R)-3-Hydroxy-3-methyl-2-oxopentanoate (R05069, EC 1.1.1.86). Catalysed by ketol-acid reductoisomerase: CW732_02795.
8) (R)-3-Hydroxy-3-methyl-2-oxopentanoate <=> (R)-2,3-Dihydroxy-3-methylpentanoate. (R)-2,3-Dihydroxy-3-methylpentanoate + NADP+ <=> (R)-3-Hydroxy-3-methyl-2-oxopentanoate + NADPH + H+ (R05068, EC 1.1.1.86). Catalysed by ketol-acid reductoisomerase: CW732_02795.
9) (R)-2,3-Dihydroxy-3-methylpentanoate => (S)-3-Methyl-2-oxopentanoic acid. (R)-2,3-Dihydroxy-3-methylpentanoate <=> (S)-3-Methyl-2-oxopentanoic acid + H2O (R05070, EC 4.2.1.9). Catalysed by dihydroxy-acid dehydratase: ilvD.
10) (S)-3-Methyl-2-oxopentanoic acid => L-Isoleucine. L-Isoleucine + 2-Oxoglutarate <=> (S)-3-Methyl-2-oxopentanoic acid + L-Glutamate (R02199, EC 2.6.1.42). Catalysed by branched-chain amino acid aminotransferase: CW732_09950, CW732_17335.

## Leucine biosynthesis, 2-oxoisovalerate => 2-oxoisocaproate (module M00432, complete in this genome)
1) 3-Methyl-2-oxobutanoic acid + Acetyl-CoA => alpha-Isopropylmalate. alpha-Isopropylmalate + CoA <=> Acetyl-CoA + 3-Methyl-2-oxobutanoic acid + H2O (R01213, EC 2.3.3.13). Catalysed by 2-isopropylmalate synthase: CW732_02695.
2) alpha-Isopropylmalate <=> (2R,3S)-3-Isopropylmalate. alpha-Isopropylmalate <=> 2-Isopropylmaleate + H2O (R03968, EC 4.2.1.33). Catalysed by 3-isopropylmalate/(R)-2-methylmalate dehydratase large subunit: leuC (CW732_02700); 3-isopropylmalate/(R)-2-methylmalate dehydratase small subunit: leuD (CW732_02705). Then: (2R,3S)-3-Isopropylmalate <=> 2-Isopropylmaleate + H2O (R04001, EC 4.2.1.33). Catalysed by 3-isopropylmalate/(R)-2-methylmalate dehydratase large subunit: leuC; 3-isopropylmalate/(R)-2-methylmalate dehydratase small subunit: leuD.
3) (2R,3S)-3-Isopropylmalate => 4-Methyl-2-oxopentanoate. (2R,3S)-3-Isopropylmalate + NAD+ <=> (2S)-2-Isopropyl-3-oxosuccinate + NADH + H+ (R04426, EC 1.1.1.85). Catalysed by 3-isopropylmalate dehydrogenase: leuB (CW732_02710). Then: 4-Methyl-2-oxopentanoate + CO2 <=> (2S)-2-Isopropyl-3-oxosuccinate (R01652). Non-enzymatic.

## Isoleucine biosynthesis, pyruvate => 2-oxobutanoate (module M00535, partly present)
1) Pyruvate => (R)-2-Methylmalate. Reaction R07399. No gene is listed for this step.
2) (R)-2-Methylmalate => 2-Methylmaleate. (R)-2-Methylmalate <=> 2-Methylmaleate + H2O (R03896, EC 4.2.1.35). Catalysed by 3-isopropylmalate/(R)-2-methylmalate dehydratase large subunit: leuC; 3-isopropylmalate/(R)-2-methylmalate dehydratase small subunit: leuD.
3) 2-Methylmaleate => D-erythro-3-Methylmalate. 2-Methylmaleate + H2O <=> D-erythro-3-Methylmalate (R03898, EC 4.2.1.35). Catalysed by 3-isopropylmalate/(R)-2-methylmalate dehydratase large subunit: leuC; 3-isopropylmalate/(R)-2-methylmalate dehydratase small subunit: leuD.
4) D-erythro-3-Methylmalate => 2-Oxobutanoate. 2-Oxobutanoate + CO2 + NADH + H+ <=> D-erythro-3-Methylmalate + NAD+ (R00994, EC 1.1.1.85). Catalysed by 3-isopropylmalate dehydrogenase: leuB.

## Further reactions
L-Threonine => 2-Oxobutanoate. L-Threonine <=> 2-Oxobutanoate + Ammonia (R00996, EC 4.3.1.19). Catalysed by threonine dehydratase: CW732_02790.
3-Methyl-2-oxobutanoic acid => L-Valine. L-Valine + H2O + NAD+ <=> 3-Methyl-2-oxobutanoic acid + Ammonia + NADH + H+ (R01434, EC 1.4.1.9). Catalysed by leucine dehydrogenase: CW732_09230.
(S)-3-Methyl-2-oxopentanoic acid => L-Isoleucine. L-Isoleucine + NAD+ + H2O <=> (S)-3-Methyl-2-oxopentanoic acid + Ammonia + NADH + H+ (R02196, EC 1.4.1.9). Catalysed by leucine dehydrogenase: CW732_09230.
L-Leucine <=> 4-Methyl-2-oxopentanoate. L-Leucine + H2O + NAD+ <=> 4-Methyl-2-oxopentanoate + Ammonia + NADH + H+ (R01088, EC 1.4.1.9). Catalysed by leucine dehydrogenase: CW732_09230.
L-Leucine <=> 4-Methyl-2-oxopentanoate. L-Leucine + 2-Oxoglutarate <=> 4-Methyl-2-oxopentanoate + L-Glutamate (R01090, EC 2.6.1.42). Catalysed by branched-chain amino acid aminotransferase: CW732_09950, CW732_17335.

## Modules complete in this genome
Valine/isoleucine biosynthesis, pyruvate => valine / 2-oxobutanoate => isoleucine (M00019)
Isoleucine biosynthesis, threonine => 2-oxobutanoate => isoleucine (M00570)
Leucine biosynthesis, 2-oxoisovalerate => 2-oxoisocaproate (M00432)
